Pyrimidine biosynthesis in Rubrivivax gelatinosus IL144

Genome GCF_000284255.1 (Betaproteobacteria); 10 of 10 orthologous groups present.

- PyrB, Asparta (COG0540; Hte carbamoyltransferase, catalytic subunit): RGE_RS20470 (WP_014430385.1, 320 aa)
- PyrC, Dihydroorotase (COG0418; EC 3.5.2.3): RGE_RS04605 (WP_014427150.1, 346 aa)
- AllB, Dihydroorotase (COG0044; EC 3.5.2.3): RGE_RS20465 (WP_014430384.1, 434 aa)
- PyrD, Dihydroorotate dehydrogenase (COG0167; EC 1.3.5.2): RGE_RS07940 (WP_014427824.1, 346 aa)
- PyrE, Orotate phosphoribosyltransferase (COG0461; EC 2.4.2.10): RGE_RS22795 (WP_043784400.1, 226 aa)
- PyrF, Orotidine-5'-phosphate decarboxylase (COG0284; EC 4.1.1.23): RGE_RS22380 (WP_014430768.1, 273 aa)
- Adk, Adenylate kinase (COG0563; EC 2.7.4.3): RGE_RS06365 (WP_014427509.1, 180 aa), RGE_RS15590 (WP_014429403.1, 218 aa)
- PyrH, Uridylate kinase (COG0528; EC 2.7.4.22): RGE_RS13305 (WP_014428938.1, 236 aa)
- Ndk, Nucleoside diphosphate kinase (COG0105; EC 2.7.4.6): RGE_RS13425 (WP_014428961.1, 141 aa)
- PyrG, CTP synthase (UTP-ammonia lyase) (COG0504; EC 6.3.4.2): RGE_RS07380 (WP_014427712.1, 552 aa)
